Organism: Cardamine hirsuta
Source: MapMan bin assignment (PLAZA 5.0)

Genes assigned to this bin (2):
- CARHR085540
- CARHR258250

MapMan bin: Solute transport > carrier-mediated transport > APC superfamily > NCS-2 family > purine transporter (AZG)
Identifier: 24.2.3.3.1
Parent bin: Solute transport > carrier-mediated transport > APC superfamily > NCS-2 family
